Entner-Doudoroff pathway in Catenovulum maritimum

Class: Carbohydrate metabolism. Proteins placed by automatic annotation (unreviewed entries).

Member: phosphogluconate dehydratase (EC 4.2.1.12). Genes: edd (XM47_02750, A0A0J8H0D5)
  6-phospho-D-gluconate = 2-dehydro-3-deoxy-6-phospho-D-gluconate + H2O [RHEA:17277]
